Calvin cycle in Jeotgalicoccus halotolerans

Class: Carbohydrate biosynthesis. Proteins placed by automatic annotation (unreviewed entries).

Member: transketolase (EC 2.2.1.1). Genes: DFR63_0877 (A0A3E0B1I3)
  D-sedoheptulose 7-phosphate + D-glyceraldehyde 3-phosphate = aldehydo-D-ribose 5-phosphate + D-xylulose 5-phosphate [RHEA:10508]
Member: 1-deoxy-D-xylulose-5-phosphate synthase (EC 2.2.1.7). Genes: dxs (DFR63_0709, A0A3E0B105)
  D-glyceraldehyde 3-phosphate + pyruvate + H(+) = 1-deoxy-D-xylulose 5-phosphate + CO2 [RHEA:12605]
